One subsystem of EMBL GEMs Thalassobius gelatinovorus CECT 4357, a genome-scale metabolic model of Thalassobius gelatinovorus CECT 4357: 16 reactions and 14 genes.
The model file names no subsystems; reactions are grouped by the subsystem or pathway that their identifiers have in BiGG, VMH, KEGG or MetaCyc, so a group may be only a fragment of its pathway.

reaction | equation | compartment | EC | gene rule | PMID
Murein D,D-endopeptidase (murein5px4p) (periplasm) | H2O + Two disacharide linked murein units, pentapeptide crosslinked tetrapeptide (A2pm->D-ala) (middle of chain) -> Two linked disacharide pentapeptide and tetrapeptide murein units (uncrosslinked, middle of chain) | periplasm | - | WP_058263629.1 or WP_082644086.1 | -
Murein D,D-endopeptidase (murein4px4px4p) (periplasm) | H2O + Three disacharide linked murein units (tetrapeptide crosslinked tetrapeptide (A2pm->D-ala) & tetrapeptide corsslinked tetrapeptide (A2pm->D-ala)) (middle of chain) -> Three disacharide linked murein units (tetrapeptide crosslinked tetrapeptide (A2pm->D-ala), one uncrosslinked tetrapaptide) (middle of chain) | periplasm | - | WP_058263629.1 or WP_082644086.1 | -
Murein lytic transglycosylase (murein4px4p4p) (periplasm) | Three disacharide linked murein units (tetrapeptide crosslinked tetrapeptide (A2pm->D-ala), one uncrosslinked tetrapaptide) (middle of chain) -> N-Acetyl-D-glucosamine(anhydrous)N-Acetylmuramyl-tetrapeptide + Two disacharide linked murein units, tetrapeptide corsslinked tetrapeptide (A2pm->D-ala) (middle of chain) | periplasm | - | WP_058261366.1 or WP_058261908.1 or WP_058262156.1 or WP_058262339.1 | -
N-Acetyl-D-glucosamine(anhydrous)N-Acetylmuramyl-tetrapeptide amidase (periplasm) | N-Acetyl-D-glucosamine(anhydrous)N-Acetylmuramyl-tetrapeptide + H2O -> L-alanine-D-glutamate-meso-2,6-diaminoheptanedioate-D-alanine + N-Acetyl-D-glucosamine(anhydrous)N-Acetylmuramic acid | periplasm | - | WP_058263279.1 | -
Tetrapeptide L,D-carboxypeptidase (periplasm) | L-alanine-D-glutamate-meso-2,6-diaminoheptanedioate-D-alanine + H2O -> L-alanine-D-glutamate-meso-2,6-diaminoheptanedioate + D-Alanine | periplasm | - | - | -
Tetrapeptide (LalaDgluMdapDala) transport via ABC system (periplasm) | ATP [cytosol] + H2O [cytosol] + L-alanine-D-glutamate-meso-2,6-diaminoheptanedioate-D-alanine [periplasm] -> L-alanine-D-glutamate-meso-2,6-diaminoheptanedioate-D-alanine [cytosol] + ADP [cytosol] + H+ [cytosol] + Phosphate [cytosol] | several | - | - | -
Tetrapeptide L,D-carboxypeptidase | L-alanine-D-glutamate-meso-2,6-diaminoheptanedioate-D-alanine + H2O -> L-alanine-D-glutamate-meso-2,6-diaminoheptanedioate + D-Alanine | cytosol | - | - | -
L-alanyl-gamma-D-glutamyl-meso-diaminopimelate hydrolase | L-alanine-D-glutamate-meso-2,6-diaminoheptanedioate + H2O -> Meso-2,6-Diaminoheptanedioate + L-alanine-D-glutamate | cytosol | - | - | -
L-alanyl-gamma-glutamate epimerase | L-alanine-D-glutamate <-> L-alanine-L-glutamate | cytosol | 5.1.1.20 | WP_058264116.1 | -
L-alanyl-gamma-L-glutamate peptidase | L-alanine-L-glutamate + H2O -> L-Alanine + L-Glutamate | cytosol | 3.4.13.18 | - | -
Murein D,D-endopeptidase (murein4px4p) (periplasm) | H2O + Two disacharide linked murein units, tetrapeptide corsslinked tetrapeptide (A2pm->D-ala) (middle of chain) -> Two linked disacharide tetrapeptide murein units (uncrosslinked, middle of chain) | periplasm | - | WP_058263629.1 or WP_082644086.1 | -
Murein lytic transglycosylase (murein4p4p) (periplasm) | Two linked disacharide tetrapeptide murein units (uncrosslinked, middle of chain) -> 2 N-Acetyl-D-glucosamine(anhydrous)N-Acetylmuramyl-tetrapeptide | periplasm | - | WP_058261366.1 or WP_058261908.1 or WP_058262156.1 or WP_058262339.1 | -
Murein L,D-endopeptidase (murein5px3p) (periplasm) | H2O + Two disacharide linked murein units, pentapeptide corsslinked tripeptide (A2pm->A2pm) (middle of chain) -> Two linked disacharide pentapeptide and tripeptide murein units (uncrosslinked, middle of chain) | periplasm | - | WP_058261188.1 or WP_058261390.1 or WP_058261535.1 or WP_058263006.1 or WP_058264230.1 or WP_082644140.1 | -
Murein lytic transglycosylase (murein4p3p) (periplasm) | Two linked disacharide tetrapeptide and tripeptide murein units (uncrosslinked, middle of chain) -> N-Acetyl-D-glucosamine(anhydrous)N-Acetylmuramyl-tripeptide + N-Acetyl-D-glucosamine(anhydrous)N-Acetylmuramyl-tetrapeptide | periplasm | - | WP_058261366.1 or WP_058261908.1 or WP_058262156.1 or WP_058262339.1 | -
N-Acetyl-D-glucosamine(anhydrous)N-Acetylmuramyl-tripeptide amidase (periplasm) | N-Acetyl-D-glucosamine(anhydrous)N-Acetylmuramyl-tripeptide + H2O -> L-alanine-D-glutamate-meso-2,6-diaminoheptanedioate + N-Acetyl-D-glucosamine(anhydrous)N-Acetylmuramic acid | periplasm | - | WP_058263279.1 | -
Murein lytic transglycosylase (murein3p3p) (periplasm) | Two linked disacharide tripeptide murein units (uncrosslinked, middle of chain) -> 2 N-Acetyl-D-glucosamine(anhydrous)N-Acetylmuramyl-tripeptide | periplasm | - | WP_058261366.1 or WP_058261908.1 or WP_058262156.1 or WP_058262339.1 | -

Genes: WP_058263279.1, WP_058264116.1, WP_058263629.1, WP_082644086.1, WP_058261188.1, WP_058261390.1, WP_058261535.1, WP_058263006.1, WP_058264230.1, WP_082644140.1, WP_058261366.1, WP_058261908.1, WP_058262156.1, WP_058262339.1

Subsystem: Murein Recycling